A KEGG organism pathway
Organism: Novosphingobium pentaromativorans (Prokaryotes > Bacteria > Alphaproteobacteria > Novosphingobium)
Derived from the reference map by orthology, which does not show that the pathway is active here.

Interactions and regulation (reference wiring, genes placed by orthology):
  Key: -> activation, -| inhibition, => induced expression, =| repressed expression, --- binding, -+- dissociation, ..> indirect effect, -/- lost interaction, ... state change.
  JI59_11035 [MMAB] -> Cob(II)alamin (binding/association)
  Cobamide coenzyme -> JI59_01705 [MUT]

Genes:
  JI59_11035: cob(I)yrinic acid a c-diamide adenosyltransferase [K00798; EC 2.5.1.17]
  JI59_01705: methylmalonyl-CoA mutase [K01847; EC 5.4.99.2]
  JI59_10055: 5-methyltetrahydrofolate--homocysteine methyltransferase [K00548; EC 2.1.1.13]
  JI59_10065: 5-methyltetrahydrofolate--homocysteine methyltransferase [K00548; EC 2.1.1.13]

This pathway is Cobalamin transport and metabolism - Novosphingobium pentaromativorans.
KEGG pathway npn04980
Class: Organismal Systems > Digestive system
